Galactose metabolism in Candidatus Viadribacter manganicus

Class: Carbohydrate metabolism. Proteins placed by automatic annotation (unreviewed entries).

Member: UDP-glucose 4-epimerase (EC 5.1.3.2). Genes: ATE48_13445 (A0A1B1AJW6)
  UDP-alpha-D-glucose = UDP-alpha-D-galactose [RHEA:22168]
